One subsystem of EMBL GEMs Paenalcaligenes hominis 15S00501, a genome-scale metabolic model of Paenalcaligenes hominis 15S00501: 41 reactions and 15 genes.
The model file names no subsystems; reactions are grouped by the subsystem or pathway that their identifiers have in BiGG, VMH, KEGG or MetaCyc, so a group may be only a fragment of its pathway.

1. Acyl-CoA dehydrogenase (butanoyl-CoA), EC 1.3.99.3
   Butanoyl-CoA + FAD ⇌ Crotonoyl-CoA + FADH2  (cytosol)
   Genes: WP_077733569.1 or WP_077734269.1

2. 3-hydroxyacyl-CoA dehydratase (3-hydroxybutanoyl-CoA), EC 4.2.1.55
   (S)-3-Hydroxybutanoyl-CoA ⇌ Crotonoyl-CoA + H2O  (cytosol)
   Genes: WP_077733766.1 or WP_077734420.1

3. Acyl-CoA dehydrogenase (hexanoyl-CoA), EC 1.3.99.3
   FAD + Hexanoyl-CoA (n-C6:0CoA) ⇌ FADH2 + Trans-Hex-2-enoyl-CoA  (cytosol)
   Genes: WP_077733569.1 or WP_077734269.1

4. 3-hydroxyacyl-CoA dehydratase (3-hydroxyhexanoyl-CoA), EC 4.2.1.74
   (S)-3-Hydroxyhexanoyl-CoA ⇌ H2O + Trans-Hex-2-enoyl-CoA  (cytosol)
   Genes: WP_077733766.1 or WP_077734420.1

5. Acyl-CoA dehydrogenase (octanoyl-CoA), EC 1.3.99.3
   FAD + Octanoyl-CoA (n-C8:0CoA) ⇌ FADH2 + Trans-Oct-2-enoyl-CoA  (cytosol)
   Genes: WP_077733569.1 or WP_077734269.1

6. 3-hydroxyacyl-CoA dehydratase (3-hydroxyoctanoyl-CoA), EC 4.2.1.74
   (S)-3-Hydroxyoctanoyl-CoA ⇌ H2O + Trans-Oct-2-enoyl-CoA  (cytosol)
   Genes: WP_077733766.1 or WP_077734420.1

7. Acyl-CoA dehydrogenase (decanoyl-CoA), EC 1.3.99.3
   Decanoyl-CoA (n-C10:0CoA) + FAD ⇌ Trans-Dec-2-enoyl-CoA + FADH2  (cytosol)
   Genes: WP_077733569.1 or WP_077734269.1

8. 3-hydroxyacyl-CoA dehydratase (3-hydroxydecanoyl-CoA), EC 4.2.1.74
   (S)-3-Hydroxydecanoyl-CoA ⇌ Trans-Dec-2-enoyl-CoA + H2O  (cytosol)
   Genes: WP_077733766.1 or WP_077734420.1

9. Acyl-CoA dehydrogenase (dodecanoyl-CoA), EC 1.3.99.3
   Dodecanoyl-CoA (n-C12:0CoA) + FAD → Trans-Dodec-2-enoyl-CoA + FADH2  (cytosol)
   Genes: WP_077733569.1 or WP_077734269.1

10. 3-hydroxyacyl-CoA dehydratase (3-hydroxydodecanoyl-CoA), EC 4.2.1.74
   (S)-3-Hydroxydodecanoyl-CoA ⇌ Trans-Dodec-2-enoyl-CoA + H2O  (cytosol)
   Genes: WP_077733766.1 or WP_077734420.1

11. Acyl-CoA dehydrogenase (tetradecanoyl-CoA), EC 1.3.99.3
   FAD + Tetradecanoyl-CoA (n-C14:0CoA) ⇌ FADH2 + Trans-Tetradec-2-enoyl-CoA  (cytosol)
   Genes: WP_077733569.1 or WP_077734269.1

12. 3-cis-2-trans-enoyl-CoA isomerase, EC 5.3.3.8
   Tetradecenoyl-CoA (n-C14:1CoA) ⇌ Trans-Tetradec-2-enoyl-CoA  (cytosol)
   Genes: WP_077732884.1 or WP_077733766.1

13. 3-hydroxyacyl-CoA dehydratase (3-hydroxytetradecanoyl-CoA), EC 4.2.1.74
   (S)-3-Hydroxytetradecanoyl-CoA ⇌ H2O + Trans-Tetradec-2-enoyl-CoA  (cytosol)
   Genes: WP_077733766.1 or WP_077734420.1

14. Acyl-CoA dehydrogenase (octadecanoyl-CoA)
   FAD + Stearoyl-CoA (n-C18:0CoA) ⇌ FADH2 + Trans-Octadec-2-enoyl-CoA  (cytosol)
   Genes: WP_077733569.1 or WP_077734269.1

15. 3-cis-2-trans-enoyl-CoA isomerase, EC 5.3.3.8
   Octadecenoyl-CoA (n-C18:1CoA) ⇌ Trans-Octadec-2-enoyl-CoA  (cytosol)
   Genes: WP_077732884.1 or WP_077733766.1

16. 3-hydroxyacyl-CoA dehydratase (3-hydroxyoctadecanoyl-CoA), EC 4.2.1.134
   (S)-3-Hydroxyoctadecanoyl-CoA ⇌ H2O + Trans-Octadec-2-enoyl-CoA  (cytosol)
   Genes: WP_077733766.1

17. 3-cis-2-trans-enoyl-CoA isomerase, EC 5.3.3.8
   Hexadecenoyl-CoA (n-C16:1CoA) ⇌ Trans-Hexadec-2-enoyl-CoA  (cytosol)
   Genes: WP_077732884.1 or WP_077733766.1

18. Acyl-CoA dehydrogenase (hexadecanoyl-CoA), EC 1.3.99.3
   FAD + Palmitoyl-CoA (n-C16:0CoA) ⇌ FADH2 + Trans-Hexadec-2-enoyl-CoA  (cytosol)
   Genes: WP_077733569.1 or WP_077734269.1

19. 3-hydroxyacyl-CoA dehydratase (3-hydroxyhexadecanoyl-CoA), EC 4.2.1.74
   (S)-3-Hydroxyhexadecanoyl-CoA ⇌ H2O + Trans-Hexadec-2-enoyl-CoA  (cytosol)
   Genes: WP_077733766.1 or WP_077734420.1

20. 3-hydroxyacyl-CoA dehydrogenase (acetoacetyl-CoA), EC 1.1.1.35
   (S)-3-Hydroxybutanoyl-CoA + NAD+ → Acetoacetyl-CoA + H+ + NADH  (cytosol)
   Genes: WP_077732884.1 or WP_077733384.1

21. Acetyl-CoA C-acetyltransferase, EC 2.3.1.9
   2 Acetyl-CoA ⇌ Acetoacetyl-CoA + CoA  (cytosol)
   Genes: WP_077733376.1 or WP_077734293.1

22. 3-ketoacyl-CoA thiolase, EC 2.3.1.9
   Acetoacetyl-CoA + CoA → 2 Acetyl-CoA  (cytosol)
   Genes: WP_077734168.1

23. Acetyl-CoA C-acyltransferase (tetradecanoyl-CoA) (r), EC 2.3.1.9
   Acetyl-CoA + Tetradecanoyl-CoA (n-C14:0CoA) ⇌ 3-Oxohexadecanoyl-CoA + CoA  (cytosol)

24. Acetyl-CoA acyltransferase (hexadecanoyl-CoA), (r)
   3-Oxooctadecanoyl-CoA + CoA ⇌ Acetyl-CoA + Palmitoyl-CoA (n-C16:0CoA)  (cytosol)

25. Acetyl-CoA carboxylase, EC 6.4.1.2
   Acetyl-CoA + ATP + Bicarbonate → ADP + H+ + Malonyl-CoA + Phosphate  (cytosol)

26. Malonyl-CoA-ACP transacylase, EC 2.3.1.86
   Acyl carrier protein + Malonyl-CoA ⇌ CoA + Malonyl-[acyl-carrier protein]  (cytosol)
   Genes: WP_077733662.1 or (WP_077733660.1 and WP_077733662.1)

27. Fatty acid biosynthesis (n-C12:0)
   Acetoacetyl-ACP + 14 H+ + 4 Malonyl-[acyl-carrier protein] + 10 NADPH → 4 Acyl carrier protein + 4 CO2 + Dodecanoyl-ACP (n-C12:0ACP) + 5 H2O + 10 NADP+  (cytosol)
   Genes: WP_077733177.1 and WP_077733659.1 and WP_077733661.1 and WP_077733844.1

28. Acetyl-CoA ACP transacylase, EC 2.3.1.86
   Acyl carrier protein + Acetyl-CoA ⇌ Acetyl-ACP + CoA  (cytosol)
   Genes: WP_077733659.1

29. Beta-ketoacyl-ACP synthase, EC 2.3.1.86
   Acetyl-ACP + H+ + Malonyl-[acyl-carrier protein] → Acyl carrier protein + Acetoacetyl-ACP + CO2  (cytosol)
   Genes: WP_077733659.1

30. Fatty acid biosynthesis (n-C14:0)
   Acetoacetyl-ACP + 17 H+ + 5 Malonyl-[acyl-carrier protein] + 12 NADPH → 5 Acyl carrier protein + 5 CO2 + 6 H2O + Myristoyl-ACP (n-C14:0ACP) + 12 NADP+  (cytosol)
   Genes: WP_077733177.1 and WP_077733659.1 and WP_077733661.1 and WP_077733844.1

31. Fatty acid biosynthesis (n-C16:0)
   Acetoacetyl-ACP + 20 H+ + 6 Malonyl-[acyl-carrier protein] + 14 NADPH → 6 Acyl carrier protein + 6 CO2 + 7 H2O + 14 NADP+ + Palmitoyl-ACP (n-C16:0ACP)  (cytosol)
   Genes: WP_077733177.1 and WP_077733659.1 and WP_077733661.1 and WP_077733844.1

32. 3-hydroxy-myristoyl-ACP synthesis
   Dodecanoyl-ACP (n-C12:0ACP) + 2 H+ + Malonyl-[acyl-carrier protein] + NADPH → (R)-3-Hydroxytetradecanoyl-[acyl-carrier protein] + Acyl carrier protein + CO2 + NADP+  (cytosol)
   Genes: WP_077733659.1 and WP_077733661.1

33. Beta-ketoacyl-ACP synthase (2), EC 2.3.1.180
   Acetyl-CoA + H+ + Malonyl-[acyl-carrier protein] → Acetoacetyl-ACP + CO2 + CoA  (cytosol)
   Genes: WP_077733659.1

34. Malonyl-ACP decarboxylase, EC 4.1.1.87
   H+ + Malonyl-[acyl-carrier protein] → Acetyl-ACP + CO2  (cytosol)
   Genes: WP_077733659.1

35. 3-hydroxyacyl-CoA dehydrogenase (3-oxohexanoyl-CoA), EC 1.1.1.35
   (S)-3-Hydroxyhexanoyl-CoA + NAD+ → 3-Oxohexanoyl-CoA + H+ + NADH  (cytosol)
   Genes: WP_077732884.1 or WP_077733384.1

36. 3-hydroxyacyl-CoA dehydrogenase (3-oxooctanoyl-CoA), EC 1.1.1.35
   (S)-3-Hydroxyoctanoyl-CoA + NAD+ → 3-Oxooctanoyl-CoA + H+ + NADH  (cytosol)
   Genes: WP_077732884.1 or WP_077733384.1

37. 3-hydroxyacyl-CoA dehydrogenase (3-oxodecanoyl-CoA), EC 1.1.1.35
   (S)-3-Hydroxydecanoyl-CoA + NAD+ → 3-Oxodecanoyl-CoA + H+ + NADH  (cytosol)
   Genes: WP_077732884.1 or WP_077733384.1

38. 3-hydroxyacyl-CoA dehydrogenase (3-oxododecanoyl-CoA), EC 1.1.1.35
   (S)-3-Hydroxydodecanoyl-CoA + NAD+ → 3-Oxododecanoyl-CoA + H+ + NADH  (cytosol)
   Genes: WP_077732884.1 or WP_077733384.1

39. 3-hydroxyacyl-CoA dehydrogenase (3-oxotetradecanoyl-CoA), EC 1.1.1.35
   (S)-3-Hydroxytetradecanoyl-CoA + NAD+ → 3-Oxotetradecanoyl-CoA + H+ + NADH  (cytosol)
   Genes: WP_077732884.1 or WP_077733384.1

40. 3-hydroxyacyl-CoA dehydrogenase (3-oxohexadecanoyl-CoA), EC 1.1.1.35
   (S)-3-Hydroxyhexadecanoyl-CoA + NAD+ → 3-Oxohexadecanoyl-CoA + H+ + NADH  (cytosol)
   Genes: WP_077732884.1 or WP_077733384.1

41. 3-hydroxyacyl-CoA dehydrogenase (3-oxooctadecanoyl-CoA), EC 1.1.1.35
   (S)-3-Hydroxyoctadecanoyl-CoA + NAD+ → 3-Oxooctadecanoyl-CoA + H+ + NADH  (cytosol)
   Genes: WP_077732884.1

Subsystem: Membrane Lipid Metabolism